UMP biosynthesis via de novo pathway in Tsukamurella pulmonis

Class: Pyrimidine metabolism. Proteins placed by automatic annotation (unreviewed entries).

Sub-pathway: (S)-dihydroorotate from bicarbonate
Step 1 of 3: carbamoyl-phosphate synthase (glutamine-hydrolyzing) (EC 6.3.5.5); glutaminase (EC 3.5.1.2). Genes: carA (SAMN04489765_2924, A0A1H1FUB9)
  hydrogencarbonate + L-glutamine + 2 ATP + H2O = carbamoyl phosphate + L-glutamate + 2 ADP + phosphate + 2 H(+) [RHEA:18633]
  L-glutamine + H2O = L-glutamate + NH4(+) [RHEA:15889]
Step 1 of 3: carbamoyl-phosphate synthase (glutamine-hydrolyzing) (EC 6.3.5.5); carbamoyl-phosphate synthase (ammonia) (EC 6.3.4.16). Genes: carB (SAMN04489765_2923, A0A1H1FUD4)
  hydrogencarbonate + L-glutamine + 2 ATP + H2O = carbamoyl phosphate + L-glutamate + 2 ADP + phosphate + 2 H(+) [RHEA:18633]
  hydrogencarbonate + NH4(+) + 2 ATP = carbamoyl phosphate + 2 ADP + phosphate + 2 H(+) [RHEA:18029]
Step 2 of 3: aspartate carbamoyltransferase (EC 2.1.3.2). Genes: pyrB (SAMN04489765_2927, A0A1H1FUC2)
  carbamoyl phosphate + L-aspartate = N-carbamoyl-L-aspartate + phosphate + H(+) [RHEA:20013]
Step 3 of 3: dihydroorotase (EC 3.5.2.3). Genes: pyrC (SAMN04489765_2926, A0A1H1FUS0)
  (S)-dihydroorotate + H2O = N-carbamoyl-L-aspartate + H(+) [RHEA:24296]

Sub-pathway: orotate from (S)-dihydroorotate (quinone route)
Step 1 of 1: dihydroorotate dehydrogenase (quinone) (EC 1.3.5.2). Genes: pyrD (SAMN04489765_2404, A0A1H1EXD8)
  (S)-dihydroorotate + a quinone = orotate + a quinol [RHEA:30187]

Sub-pathway: UMP from orotate
Step 1 of 2: orotate phosphoribosyltransferase (EC 2.4.2.10). Genes: pyrE (SAMN04489765_4298, A0A1H1HL50)
  orotidine 5'-phosphate + diphosphate = orotate + 5-phospho-alpha-D-ribose 1-diphosphate [RHEA:10380]
Step 2 of 2: orotidine-5'-phosphate decarboxylase (EC 4.1.1.23). Genes: pyrF (SAMN04489765_2922, A0A1H1FU88)
  orotidine 5'-phosphate + H(+) = UMP + CO2 [RHEA:11596]
